One subsystem of Haecon_GEMv08 (haecon-GEM), a genome-scale metabolic model of Haemonchus contortus: 69 reactions and 41 genes.

- ADP + CTP ⇌ ATP + CDP in the mitochondria. ATP:CDP phosphotransferase, encoded by V3C99_006384. PMID 132087.
- ADP + dCTP ⇌ ATP + dCDP in the cytosol. ATP:dCDP phosphotransferase, encoded by V3C99_006384. PMID 11768308, 2546816, 2832402.
- ADP + dCDP ⇌ ATP + dCMP in the cytosol. ATP:dCMP phosphotransferase, encoded by V3C99_013510. PMID 10462544, 11912132.
- dCMP + H2O → deoxycytidine + Pi in the cytosol. 2'-deoxycytidine 5'-monophosphate phosphohydrolase, encoded by V3C99_002548 or V3C99_005535 or V3C99_017395. PMID 11690631, 17405878, 6284244, 7999131.
- deoxycytidine + H2O → deoxyuridine + NH3 in the cytosol. deoxycytidine aminohydrolase, encoded by V3C99_000351 or V3C99_005426.
- deoxyuridine + dGTP → dGDP + dUMP + H+ in the cytosol. MAR06623, encoded by V3C99_007351. PMID 11812127.
- 5,10-methylene-THF + dUMP ⇌ dihydrofolate + dTMP in the cytosol. 5,10-Methylenetetrahydrofolate:dUMP C-methyltransferase, encoded by V3C99_006240. PMID 15375535, 15992031, 34155, 3567221, 8621617.
- dTMP + H2O → Pi + thymidine in the cytosol. thymidylate 5'-phosphohydrolase, encoded by V3C99_002548 or V3C99_005535 or V3C99_017395. PMID 14235544, 15262124, 15990964.
- 2-deoxy-D-ribose-1-phosphate + thymine ⇌ Pi + thymidine in the cytosol. thymidine:phosphate deoxy-alpha-D-ribosyltransferase, no gene assigned. PMID 15262124, 15990964. reaction added by gap filling
- ADP + dTDP ⇌ ATP + dTMP in the cytosol. ATP:dTMP phosphotransferase, encoded by V3C99_010977. PMID 8845311.
- ATP + dUDP → ADP + dUTP in the mitochondria. ATP:dUDP phosphotransferase, encoded by V3C99_006384. PMID 132087.
- dUTP + H2O → dUMP + H+ + PPi in the mitochondria. dUTP nucleotidohydrolase, encoded by V3C99_002302 or V3C99_013281. PMID 8631816.
- dUTP + H2O + oxidized thioredoxin ⇌ thioredoxin + UTP in the mitochondria. 2'-deoxyuridine 5'-triphosphate:oxydized-thioredoxin 2'-oxidoreductase, encoded by (V3C99_000041 and V3C99_001910 and V3C99_014447) or (V3C99_000041 and V3C99_001910). PMID 6997299, 8483833.
- dADP + dTTP ⇌ dATP + dTDP in the mitochondria. MAR06615, encoded by V3C99_006384. PMID 3026468.
- dADP + dTDP ⇌ dATP + dTMP in the mitochondria. MAR06612, encoded by V3C99_010977. PMID 8024690.
- dTMP + H2O → Pi + thymidine in the mitochondria. thymidylate 5'-phosphohydrolase, encoded by V3C99_002548 or V3C99_005535 or V3C99_017395. PMID 14235544, 15262124, 15990964.
- ATP + dTMP → ADP + dTDP in the mitochondria. DTMP Kinase in Mitochondria, encoded by V3C99_010977. PMID 17403938.
- dADP + dTTP ⇌ dATP + dTDP in the nucleus. MAR06616, encoded by V3C99_006384. PMID 3026468.
- dADP + dTDP ⇌ dATP + dTMP in the nucleus. MAR06613, encoded by V3C99_010977. PMID 8024690.
- 2-methyl-3-oxopropanoate + alanine ⇌ D-3-amino-isobutanoate + pyruvate in the mitochondria. (R)-3-Amino-2-methylpropanoate:pyruvate aminotransferase, encoded by V3C99_004601. PMID 5773299.
- H+ + NADPH + oxidized thioredoxin → NADP+ + thioredoxin in the cytosol. NADPH:oxidized-thioredoxin oxidoreductase, encoded by V3C99_009732. PMID 10462449, 11060283, 15110392.
- ADP + UDP ⇌ ATP + UMP in the cytosol. ATP:UMP phosphotransferase, encoded by V3C99_013510. PMID 10462544, 11912132, 132087, 7581800, 8867780.
- H2O + UMP → Pi + uridine in the cytosol. uridine 5'-monophosphate phosphohydrolase, encoded by V3C99_005535 or V3C99_017395.
- ITP + uridine → H+ + IDP + UMP in the cytosol. MAR03969, encoded by V3C99_015901 or V3C99_015902.
- Pi + uridine ⇌ ribose-1-phosphate + uracil in the cytosol. uridine:phosphate alpha-D-ribosyltransferase, encoded by V3C99_000905. PMID 8339277.
- PRPP + uracil → PPi + UMP in the cytosol. UMP:diphosphate phospho-alpha-D-ribosyltransferase, encoded by V3C99_005604.
- 5,6-Dihydrouracil + NADP+ ⇌ H+ + NADPH + uracil in the cytosol. 5,6-Dihydrouracil:NADP+ oxidoreductase, encoded by V3C99_001992 or V3C99_004348. PMID 15450176, 8429016.
- H2O + pseudouridine-5-phosphate ⇌ ribose-5-phosphate + uracil in the cytosol. uracil hydro-lyase (adding D-ribose 5-phosphate, encoded by V3C99_014532.
- ATP + uridine → ADP + H+ + UMP in the cytosol. ATP:uridine 5'-phosphotransferase, encoded by V3C99_009409 or V3C99_015901 or V3C99_015902. PMID 11306702, 9923963.
- dUTP + uridine → dUDP + H+ + UMP in the cytosol. MAR05352, encoded by V3C99_009409 or V3C99_015901 or V3C99_015902. PMID 11306702, 11494055, 64250, 9923963.
- ADP + dUTP ⇌ ATP + dUDP in the cytosol. ATP:dUDP phosphotransferase, encoded by V3C99_006384. PMID 132087.
- 2 ATP + glutamine + H2O + HCO3- → 2 ADP + carbamoyl-phosphate + glutamate + 2 H+ + Pi in the cytosol. HCO3-:L-glutamine amido-ligase (ADP-forming, carbamate-phosphorylating), encoded by V3C99_005746. PMID 2472341, 29209, 8089153.
- H+ + N-carbamoyl-L-aspartate + Pi ⇌ aspartate + carbamoyl-phosphate in the cytosol. carbamoyl-phosphate:L-aspartate carbamoyltransferase, encoded by V3C99_005746. PMID 13319326, 29209.
- H2O + UDP → H+ + Pi + UMP in the endoplasmic reticulum. UDP phosphohydrolase, encoded by V3C99_002598 or V3C99_004584 or V3C99_014108. PMID 10858452.
- H2O + UDP → H+ + Pi + UMP in the extracellular. UDP phosphohydrolase, encoded by V3C99_002598 or V3C99_004584 or V3C99_014108. PMID 10858452.
- H2O + UDP-glucose → glucose-1-phosphate + 2 H+ + UMP in the cytosol. UDP-glucose glucophosphohydrolase, encoded by V3C99_014140 or V3C99_015312. PMID 11579996, 11946484, 12429023, 12846830, 1315502, 2822037, 2848456, 3001038, 4403504, 7532398, 7860751, 8001561.
- CMP + H2O → cytidine + Pi in the cytosol. cytidine-5'-monophosphate phosphohydrolase, encoded by V3C99_002548 or V3C99_005535 or V3C99_017395. PMID 7479738.
- cytidine + GTP → CMP + GDP + H+ in the cytosol. GTP:cytidine 5'-phosphotransferase, encoded by V3C99_007477 or V3C99_008847.
- cytidine + H2O → NH3 + uridine in the cytosol. Cytidine aminohydrolase, encoded by V3C99_000351 or V3C99_005426. PMID 17066440, 17560270, 17640070, 17672864, 18306229.
- cytidine + dUTP → CMP + dUDP + H+ in the cytosol. MAR04676, encoded by V3C99_009409 or V3C99_015901 or V3C99_015902. PMID 11306702, 9923963.
- CMP + H2O → cytidine + Pi in the extracellular. cytidine-5'-monophosphate phosphohydrolase, encoded by V3C99_002548 or V3C99_005535 or V3C99_017395. PMID 7479738.
- H+ + PEP + UDP → pyruvate + UTP in the cytosol. UTP:pyruvate 2-O-phosphotransferase, encoded by V3C99_004974. PMID 1009117, 7154942.
- dTDP + H+ + PEP ⇌ dTTP + pyruvate in the cytosol. MAR06627, encoded by V3C99_004974. PMID 8967971, 10585400.
- dADP + dTTP ⇌ dATP + dTDP in the cytosol. MAR06614, encoded by V3C99_006384. PMID 3026468.
- ADP + dTTP ⇌ ATP + dTDP in the cytosol. ATP:dTDP phosphotransferase, encoded by V3C99_006384. PMID 132087.
- ADP + UTP ⇌ ATP + UDP in the cytosol. ATP:UDP phosphotransferase, encoded by V3C99_006384. PMID 132087.
- ATP + NH3 + UTP → ADP + CTP + H+ + Pi in the cytosol. UTP:ammonia ligase (ADP-forming), encoded by V3C99_016132. PMID 10064135, 7695960, 8365402, 932036.
- ADP + CTP ⇌ ATP + CDP in the cytosol. ATP:CDP phosphotransferase, encoded by V3C99_006384. PMID 132087.
- ATP + glutamine + H2O + UTP → ADP + CTP + glutamate + 2 H+ + Pi in the cytosol. UTP:L-glutamine amido-ligase (ADP-forming), encoded by V3C99_016132. PMID 16820675, 932036.
- H2O + UTP → H+ + PPi + UMP in the extracellular. uridine triphosphate pyrophosphohydrolase, encoded by V3C99_002302. PMID 15652174, 16752921, 17095758.
- 5,6-Dihydrouracil + H2O → 3-ureidopropionate + H+ in the cytosol. 5,6-Dihydrouracil amidohydrolase, encoded by V3C99_009811. PMID 2827580.
- H+ + NADH + thymine → dihydrothymine + NAD+ in the cytosol. 5,6-dihydrothymine:NAD+ oxidoreductase, encoded by V3C99_001992 or V3C99_004348. PMID 1260500, 8615641.
- dihydrothymine + H2O → 3-ureidoisobutyrate + H+ in the cytosol. (R)-5,6-dihydrothymine amidohydrolase, encoded by V3C99_009811. PMID 17065093.
- 3-ureidoisobutyrate + H+ + H2O → CO2 + D-3-amino-isobutanoate + NH3 in the cytosol. (R)-3-ureidoisobutyrate amidohydrolase, encoded by V3C99_013517. PMID 10542323, 3678231, 11508704, 5773299.
- H+ + NADH + thymine → dihydrothymine + NAD+ in the mitochondria. 5,6-dihydrothymine:NAD+ oxidoreductase, encoded by V3C99_001992 or V3C99_004348. PMID 1260500, 8615641.
- H+ + NADPH + thymine → dihydrothymine + NADP+ in the cytosol. 5,6-Dihydrothymine:NADP+ oxidoreductase, encoded by V3C99_001992 or V3C99_004348. PMID 15450176.
- (S)-dihydroorotate + H2O ⇌ H+ + N-carbamoyl-L-aspartate in the cytosol. (S)-dihydroorotate amidohydrolase, encoded by V3C99_005746. PMID 2903106, 4831620.
- (S)-dihydroorotate + FMN ⇌ orotate + FMNH2 in the cytosol. (S)-dihydroorotate:NAD+ oxidoreductase, encoded by V3C99_003607 or V3C99_015081. PMID 184741, 199900, 216313, 2540819, 3733756, 6186531, 7196415, 8925840, 9179295.
- orotate + PRPP → orotidine-5-phosphate + PPi in the cytosol. Orotidine-5'-phosphate:diphosphate phospho-alpha-D-ribosyl-transferase, encoded by V3C99_016193. PMID 6338005.
- H+ + orotidine-5-phosphate → CO2 + UMP in the cytosol. orotidine-5'-phosphate carboxy-lyase (UMP-forming), encoded by V3C99_016193. PMID 856170, 8631878, 9042911.
- dCTP + H2O → dUTP + NH3 in the cytosol. dCTP aminohydrolase, no gene assigned.
- dUTP + H2O → dUMP + H+ + PPi in the cytosol. DUTP Diphosphatase, no gene assigned.
- dADP + H2O + mitooxidized thioredoxin → ADP + mitothioredoxin in the mitochondria. 2'-deoxyadenosine 5'-diphosphate:oxidized-thioredoxin 2'-oxidoreductase, encoded by (V3C99_000041 and V3C99_001910 and V3C99_014447) or (V3C99_000041 and V3C99_001910). PMID 5553404, 5671058.
- dGDP + H2O + mitooxidized thioredoxin → GDP + mitothioredoxin in the mitochondria. 2'-deoxyguanosine 5'-diphosphate:oxidized-thioredoxin 2'-oxidoreductase, encoded by (V3C99_000041 and V3C99_001910 and V3C99_014447) or (V3C99_000041 and V3C99_001910). PMID 5553404, 5671058.
- H+ + mitooxidized thioredoxin + NADPH → mitothioredoxin + NADP+ in the mitochondria. NADPH:oxidized-thioredoxin oxidoreductase, encoded by V3C99_001116 or V3C99_009732. PMID 5553404, 5671058.
- thioredoxin + UTP → dUTP + H2O + oxidized thioredoxin in the nucleus. 2'-deoxyuridine 5'-triphosphate:oxydized-thioredoxin 2'-oxidoreductase, encoded by (V3C99_000041 and V3C99_001910 and V3C99_014447) or (V3C99_000041 and V3C99_001910). PMID 6997299, 8483833.
- 2-deoxy-D-ribose-1-phosphate + H2O → deoxyribose + Pi in the cytosol. MAR08072, no gene assigned.
- cytosine + H2O → NH3 + uracil in the cytosol. Cytosine aminohydrolase, no gene assigned.
- H2O + dGTP → H+ + PPi + dGMP in the extracellular. 2-Deoxyguanosine 5-Triphosphate Pyrophosphohydrolase, encoded by V3C99_002302. PMID 15652174, 16752921, 17095758.

Subsystem: Pyrimidine metabolism